Glutathione biosynthesis in Nitrincola lacisaponensis

Class: Sulfur metabolism. Proteins placed by automatic annotation (unreviewed entries).

Sub-pathway: glutathione from L-cysteine and L-glutamate
Step 1 of 2: glutamate--cysteine ligase (EC 6.3.2.2). Genes: gshA (ADINL_0375, A0A063Y7I5)
  L-cysteine + L-glutamate + ATP = gamma-L-glutamyl-L-cysteine + ADP + phosphate + H(+) [RHEA:13285]
Step 2 of 2: glutathione synthase (EC 6.3.2.3). Genes: gshB (ADINL_0735, A0A063Y1D9)
  gamma-L-glutamyl-L-cysteine + glycine + ATP = glutathione + ADP + phosphate + H(+) [RHEA:13557]
